ecModel_batch_curated (Yeast-Species-GEMs, ec_Schizosaccharomyces_pombe_GEM): Biosynthesis of unsaturated fatty acids
Organism: Schizosaccharomyces pombe
37 reactions and 6 genes.

1. 3-oxoacyl-ACP reductase (3-hydroxybutanoyl-ACP) (No1) (r_2145No1)
   H+ [mitochondrion] + NADPH [mitochondrion] + acetoacetyl-ACP [mitochondrion] + 2.3641e-06 prot_O42866 [cytoplasm] -> NADP(+) [mitochondrion] + 3-hydroxybutanoyl-ACP [mitochondrion]
   Genes: FABG_SCHPO

2. 3-oxoacyl-ACP reductase (3-hydroxyhexanoyl-ACP) (No1) (r_2146No1)
   H+ [mitochondrion] + NADPH [mitochondrion] + 3-oxo-hexanoyl-ACP [mitochondrion] + 2.3641e-06 prot_O42866 [cytoplasm] -> NADP(+) [mitochondrion] + 3-hydroxyhexanoyl-ACP [mitochondrion]
   Genes: FABG_SCHPO

3. 3-oxoacyl-ACP reductase (3-hydroxyoctanoyl-ACP) (No1) (r_2147No1)
   H+ [mitochondrion] + NADPH [mitochondrion] + 3-oxo-octanoyl-ACP [mitochondrion] + 2.3641e-06 prot_O42866 [cytoplasm] -> NADP(+) [mitochondrion] + 3-hydroxyoctanoyl-ACP [mitochondrion]
   Genes: FABG_SCHPO

4. B-ketoacyl-CoA reductase ((S)-3-hydroxytetradecanoyl-CoA) (No1) (r_2161No1)
   H+ [endoplasmic reticulum membrane] + 3-oxotetradecanoyl-CoA [endoplasmic reticulum membrane] + NADPH [endoplasmic reticulum membrane] + 7.716e-08 prot_Q10245 [cytoplasm] -> NADP(+) [endoplasmic reticulum membrane] + (S)-3-hydroxytetradecanoyl-CoA [endoplasmic reticulum membrane]
   Genes: MKAR_SCHPO

5. B-hydroxyacyl-CoA dehydratase (trans-tetradec-2-enoyl-CoA) (No1) (r_2168No1)
   (S)-3-hydroxytetradecanoyl-CoA [endoplasmic reticulum membrane] + 0.00019425 prot_O14346 [cytoplasm] -> H2O [endoplasmic reticulum membrane] + trans-tetradec-2-enoyl-CoA [endoplasmic reticulum membrane]
   Genes: HACD_SCHPO

6. trans-2-enoyl-CoA reductase (n-C14:0CoA) (No1) (r_2175No1)
   H+ [endoplasmic reticulum membrane] + NADPH [endoplasmic reticulum membrane] + trans-tetradec-2-enoyl-CoA [endoplasmic reticulum membrane] + 0.0064599 prot_O94511 [cytoplasm] -> myristoyl-CoA [endoplasmic reticulum membrane] + NADP(+) [endoplasmic reticulum membrane]
   Genes: YN67_SCHPO

7. B-hydroxyacyl-CoA dehydratase (trans-tetradec-2-enoyl-CoA) (reversible) (No1) (r_2168_REVNo1)
   H2O [endoplasmic reticulum membrane] + trans-tetradec-2-enoyl-CoA [endoplasmic reticulum membrane] + 0.00019425 prot_O14346 [cytoplasm] -> (S)-3-hydroxytetradecanoyl-CoA [endoplasmic reticulum membrane]
   Genes: HACD_SCHPO

8. B-ketoacyl-CoA reductase ((S)-3-hydroxypalmitoyl-CoA) (No1) (r_2162No1)
   H+ [endoplasmic reticulum membrane] + 3-oxopalmitoyl-CoA [endoplasmic reticulum membrane] + NADPH [endoplasmic reticulum membrane] + 7.716e-08 prot_Q10245 [cytoplasm] -> NADP(+) [endoplasmic reticulum membrane] + (S)-3-hydroxypalmitoyl-CoA [endoplasmic reticulum membrane]
   Genes: MKAR_SCHPO

9. B-hydroxyacyl-CoA dehydratase (trans-hexadec-2-enoyl-CoA) (No1) (r_2169No1)
   (S)-3-hydroxypalmitoyl-CoA [endoplasmic reticulum membrane] + 0.00019425 prot_O14346 [cytoplasm] -> H2O [endoplasmic reticulum membrane] + trans-hexadec-2-enoyl-CoA [endoplasmic reticulum membrane]
   Genes: HACD_SCHPO

10. trans-2-enoyl-CoA reductase (n-C16:0CoA) (No1) (r_2176No1)
   H+ [endoplasmic reticulum membrane] + NADPH [endoplasmic reticulum membrane] + trans-hexadec-2-enoyl-CoA [endoplasmic reticulum membrane] + 0.0064599 prot_O94511 [cytoplasm] -> palmitoyl-CoA [endoplasmic reticulum membrane] + NADP(+) [endoplasmic reticulum membrane]
   Genes: YN67_SCHPO

11. elongase II (3-oxooctadecanoyl-CoA) (No1) (r_2156No1)
   malonyl-CoA [endoplasmic reticulum membrane] + H+ [endoplasmic reticulum membrane] + palmitoyl-CoA [endoplasmic reticulum membrane] + 3.8052e-05 prot_Q9UTF7 [cytoplasm] -> CO2 [endoplasmic reticulum membrane] + CoA [endoplasmic reticulum membrane] + 3-oxooctadecanoyl-CoA [endoplasmic reticulum membrane]
   Genes: ELOH1_SCHPO

12. B-ketoacyl-CoA reductase (3-hydroxyoctadecanoyl-CoA) (No1) (r_2163No1)
   H+ [endoplasmic reticulum membrane] + 3-oxooctadecanoyl-CoA [endoplasmic reticulum membrane] + NADPH [endoplasmic reticulum membrane] + 7.716e-08 prot_Q10245 [cytoplasm] -> NADP(+) [endoplasmic reticulum membrane] + 3-hydroxyoctadecanoyl-CoA [endoplasmic reticulum membrane]
   Genes: MKAR_SCHPO

13. B-hydroxyacyl-CoA dehydratase (trans-octadec-2-enoyl-CoA) (No1) (r_2170No1)
   3-hydroxyoctadecanoyl-CoA [endoplasmic reticulum membrane] + 0.00019425 prot_O14346 [cytoplasm] -> H2O [endoplasmic reticulum membrane] + trans-octadec-2-enoyl-CoA [endoplasmic reticulum membrane]
   Genes: HACD_SCHPO

14. trans-2-enoyl-CoA reductase (n-C18:0CoA) (No1) (r_2177No1)
   H+ [endoplasmic reticulum membrane] + NADPH [endoplasmic reticulum membrane] + trans-octadec-2-enoyl-CoA [endoplasmic reticulum membrane] + 0.0064599 prot_O94511 [cytoplasm] -> stearoyl-CoA [endoplasmic reticulum membrane] + NADP(+) [endoplasmic reticulum membrane]
   Genes: YN67_SCHPO

15. elongase II or III (3-oxoicosanoyl-CoA) (No1) (r_2157No1)
   malonyl-CoA [endoplasmic reticulum membrane] + H+ [endoplasmic reticulum membrane] + stearoyl-CoA [endoplasmic reticulum membrane] + 3.8052e-05 prot_Q9UTF7 [cytoplasm] -> CO2 [endoplasmic reticulum membrane] + CoA [endoplasmic reticulum membrane] + 3-oxoicosanoyl-CoA [endoplasmic reticulum membrane]
   Genes: ELOH1_SCHPO

16. B-ketoacyl-CoA reductase (3-hydroxyicosanoyl-CoA) (No1) (r_2164No1)
   H+ [endoplasmic reticulum membrane] + 3-oxoicosanoyl-CoA [endoplasmic reticulum membrane] + NADPH [endoplasmic reticulum membrane] + 7.716e-08 prot_Q10245 [cytoplasm] -> NADP(+) [endoplasmic reticulum membrane] + 3-hydroxyicosanoyl-CoA [endoplasmic reticulum membrane]
   Genes: MKAR_SCHPO

17. B-hydroxyacyl-CoA dehydratase (trans-icos-2-enoyl-CoA) (No1) (r_2171No1)
   3-hydroxyicosanoyl-CoA [endoplasmic reticulum membrane] + 0.00019425 prot_O14346 [cytoplasm] -> H2O [endoplasmic reticulum membrane] + trans-icos-2-enoyl-CoA [endoplasmic reticulum membrane]
   Genes: HACD_SCHPO

18. trans-2-enoyl-CoA reductase (n-C20:0CoA) (No1) (r_2178No1)
   H+ [endoplasmic reticulum membrane] + NADPH [endoplasmic reticulum membrane] + trans-icos-2-enoyl-CoA [endoplasmic reticulum membrane] + 0.0064599 prot_O94511 [cytoplasm] -> icosanoyl-CoA [endoplasmic reticulum membrane] + NADP(+) [endoplasmic reticulum membrane]
   Genes: YN67_SCHPO

19. elongase II or III (3-oxodocosanoyl-CoA) (No1) (r_2158No1)
   malonyl-CoA [endoplasmic reticulum membrane] + H+ [endoplasmic reticulum membrane] + icosanoyl-CoA [endoplasmic reticulum membrane] + 3.8052e-05 prot_Q9UTF7 [cytoplasm] -> CO2 [endoplasmic reticulum membrane] + CoA [endoplasmic reticulum membrane] + 3-oxodocosanoyl-CoA [endoplasmic reticulum membrane]
   Genes: ELOH1_SCHPO

20. B-ketoacyl-CoA reductase (3-hydroxydocosanoyl-CoA) (No1) (r_2165No1)
   H+ [endoplasmic reticulum membrane] + 3-oxodocosanoyl-CoA [endoplasmic reticulum membrane] + NADPH [endoplasmic reticulum membrane] + 7.716e-08 prot_Q10245 [cytoplasm] -> NADP(+) [endoplasmic reticulum membrane] + 3-hydroxydocosanoyl-CoA [endoplasmic reticulum membrane]
   Genes: MKAR_SCHPO

21. B-hydroxyacyl-CoA dehydratase (trans-docos-2-enoyl-CoA) (No1) (r_2172No1)
   3-hydroxydocosanoyl-CoA [endoplasmic reticulum membrane] + 0.00019425 prot_O14346 [cytoplasm] -> H2O [endoplasmic reticulum membrane] + trans-docos-2-enoyl-CoA [endoplasmic reticulum membrane]
   Genes: HACD_SCHPO

22. trans-2-enoyl-CoA reductase (n-C22:0CoA) (No1) (r_2179No1)
   H+ [endoplasmic reticulum membrane] + NADPH [endoplasmic reticulum membrane] + trans-docos-2-enoyl-CoA [endoplasmic reticulum membrane] + 0.0064599 prot_O94511 [cytoplasm] -> docosanoyl-CoA [endoplasmic reticulum membrane] + NADP(+) [endoplasmic reticulum membrane]
   Genes: YN67_SCHPO

23. elongase II or III (3-oxotetracosanoyl-CoA) (No1) (r_2159No1)
   malonyl-CoA [endoplasmic reticulum membrane] + H+ [endoplasmic reticulum membrane] + docosanoyl-CoA [endoplasmic reticulum membrane] + 3.8052e-05 prot_Q9UTF7 [cytoplasm] -> CO2 [endoplasmic reticulum membrane] + CoA [endoplasmic reticulum membrane] + 3-oxotetracosanoyl-CoA [endoplasmic reticulum membrane]
   Genes: ELOH1_SCHPO

24. B-ketoacyl-CoA reductase (3-hydroxytetracosanoyl-CoA) (No1) (r_2166No1)
   H+ [endoplasmic reticulum membrane] + 3-oxotetracosanoyl-CoA [endoplasmic reticulum membrane] + NADPH [endoplasmic reticulum membrane] + 7.716e-08 prot_Q10245 [cytoplasm] -> NADP(+) [endoplasmic reticulum membrane] + 3-hydroxytetracosanoyl-CoA [endoplasmic reticulum membrane]
   Genes: MKAR_SCHPO

25. B-hydroxyacyl-CoA dehydratase (trans-tetracos-2-enoyl-CoA) (No1) (r_2173No1)
   3-hydroxytetracosanoyl-CoA [endoplasmic reticulum membrane] + 0.00019425 prot_O14346 [cytoplasm] -> H2O [endoplasmic reticulum membrane] + trans-tetracos-2-enoyl-CoA [endoplasmic reticulum membrane]
   Genes: HACD_SCHPO

26. trans-2-enoyl-CoA reductase (n-C24:0CoA) (No1) (r_2180No1)
   H+ [endoplasmic reticulum membrane] + NADPH [endoplasmic reticulum membrane] + trans-tetracos-2-enoyl-CoA [endoplasmic reticulum membrane] + 0.0064599 prot_O94511 [cytoplasm] -> tetracosanoyl-CoA [endoplasmic reticulum membrane] + NADP(+) [endoplasmic reticulum membrane]
   Genes: YN67_SCHPO

27. B-hydroxyacyl-CoA dehydratase (trans-tetracos-2-enoyl-CoA) (reversible) (No1) (r_2173_REVNo1)
   H2O [endoplasmic reticulum membrane] + trans-tetracos-2-enoyl-CoA [endoplasmic reticulum membrane] + 0.00019425 prot_O14346 [cytoplasm] -> 3-hydroxytetracosanoyl-CoA [endoplasmic reticulum membrane]
   Genes: HACD_SCHPO

28. B-hydroxyacyl-CoA dehydratase (trans-docos-2-enoyl-CoA) (reversible) (No1) (r_2172_REVNo1)
   H2O [endoplasmic reticulum membrane] + trans-docos-2-enoyl-CoA [endoplasmic reticulum membrane] + 0.00019425 prot_O14346 [cytoplasm] -> 3-hydroxydocosanoyl-CoA [endoplasmic reticulum membrane]
   Genes: HACD_SCHPO

29. B-hydroxyacyl-CoA dehydratase (trans-icos-2-enoyl-CoA) (reversible) (No1) (r_2171_REVNo1)
   H2O [endoplasmic reticulum membrane] + trans-icos-2-enoyl-CoA [endoplasmic reticulum membrane] + 0.00019425 prot_O14346 [cytoplasm] -> 3-hydroxyicosanoyl-CoA [endoplasmic reticulum membrane]
   Genes: HACD_SCHPO

30. stearoyl-CoA desaturase (n-C18:0CoA -> n-C18:1CoA), ER membrane (No1) (r_2183No1)
   H+ [endoplasmic reticulum membrane] + stearoyl-CoA [endoplasmic reticulum membrane] + oxygen [endoplasmic reticulum membrane] + NADH [endoplasmic reticulum membrane] + 0.00079365 prot_O94523 [cytoplasm] -> 2 H2O [endoplasmic reticulum membrane] + NAD [endoplasmic reticulum membrane] + oleoyl-CoA [endoplasmic reticulum membrane]
   Genes: ACO1_SCHPO

31. B-hydroxyacyl-CoA dehydratase (trans-octadec-2-enoyl-CoA) (reversible) (No1) (r_2170_REVNo1)
   H2O [endoplasmic reticulum membrane] + trans-octadec-2-enoyl-CoA [endoplasmic reticulum membrane] + 0.00019425 prot_O14346 [cytoplasm] -> 3-hydroxyoctadecanoyl-CoA [endoplasmic reticulum membrane]
   Genes: HACD_SCHPO

32. palmitoyl-CoA desaturase (n-C16:0CoA -> n-C16:1CoA), ER membrane (No1) (r_2182No1)
   H+ [endoplasmic reticulum membrane] + palmitoyl-CoA [endoplasmic reticulum membrane] + oxygen [endoplasmic reticulum membrane] + NADH [endoplasmic reticulum membrane] + 0.00055556 prot_O94523 [cytoplasm] -> 2 H2O [endoplasmic reticulum membrane] + palmitoleoyl-CoA(4-) [endoplasmic reticulum membrane] + NAD [endoplasmic reticulum membrane]
   Genes: ACO1_SCHPO

33. B-hydroxyacyl-CoA dehydratase (trans-hexadec-2-enoyl-CoA) (reversible) (No1) (r_2169_REVNo1)
   H2O [endoplasmic reticulum membrane] + trans-hexadec-2-enoyl-CoA [endoplasmic reticulum membrane] + 0.00019425 prot_O14346 [cytoplasm] -> (S)-3-hydroxypalmitoyl-CoA [endoplasmic reticulum membrane]
   Genes: HACD_SCHPO

34. B-ketoacyl-CoA reductase ((S)-3-hydroxyhexacosanoyl-CoA) (No1) (r_2167No1)
   H+ [endoplasmic reticulum membrane] + 3-oxohexacosanoyl-CoA [endoplasmic reticulum membrane] + NADPH [endoplasmic reticulum membrane] + 7.716e-08 prot_Q10245 [cytoplasm] -> NADP(+) [endoplasmic reticulum membrane] + (S)-3-hydroxyhexacosanoyl-CoA [endoplasmic reticulum membrane]
   Genes: MKAR_SCHPO

35. B-hydroxyacyl-CoA dehydratase (trans-hexacos-2-enoyl-CoA) (No1) (r_2174No1)
   (S)-3-hydroxyhexacosanoyl-CoA [endoplasmic reticulum membrane] + 0.00019425 prot_O14346 [cytoplasm] -> H2O [endoplasmic reticulum membrane] + trans-hexacos-2-enoyl-CoA [endoplasmic reticulum membrane]
   Genes: HACD_SCHPO

36. trans-2-enoyl-CoA reductase (n-C26:0CoA) (No1) (r_2181No1)
   H+ [endoplasmic reticulum membrane] + NADPH [endoplasmic reticulum membrane] + trans-hexacos-2-enoyl-CoA [endoplasmic reticulum membrane] + 0.0064599 prot_O94511 [cytoplasm] -> NADP(+) [endoplasmic reticulum membrane] + hexacosanoyl-CoA [endoplasmic reticulum membrane]
   Genes: YN67_SCHPO

37. B-hydroxyacyl-CoA dehydratase (trans-hexacos-2-enoyl-CoA) (reversible) (No1) (r_2174_REVNo1)
   H2O [endoplasmic reticulum membrane] + trans-hexacos-2-enoyl-CoA [endoplasmic reticulum membrane] + 0.00019425 prot_O14346 [cytoplasm] -> (S)-3-hydroxyhexacosanoyl-CoA [endoplasmic reticulum membrane]
   Genes: HACD_SCHPO